Biotin metabolism - Alterisphingorhabdus coralli
KEGG pathway acoa00780
Organism: Alterisphingorhabdus coralli (Prokaryotes > Bacteria > Alphaproteobacteria > Alterisphingorhabdus)
The steps and any description are KEGG's general ones. This genome's genes are matched to them by orthology.
Only part of this genome's gene assignments is listed here.
Class: Metabolism > Metabolism of cofactors and vitamins

Pimeloyl-ACP biosynthesis, BioC-BioH pathway, malonyl-ACP => pimeloyl-ACP (module M00572, partly present)
Step 1: Malonyl-[acyl-carrier protein] => Malonyl-[acp] methyl ester. Reaction R09543.
Step 2: Malonyl-[acp] methyl ester => 3-Ketoglutaryl-[acp] methyl ester. Malonyl-[acp] methyl ester + Malonyl-[acyl-carrier protein] <=> 3-Ketoglutaryl-[acp] methyl ester + CO2 + Acyl-carrier protein (R10115, EC 2.3.1.179). Catalysed by 3-oxoacyl-[acyl-carrier-protein] synthase II: fabF (RB602_07620).
Step 3: 3-Ketoglutaryl-[acp] methyl ester => 3-Hydroxyglutaryl-[acp] methyl ester. 3-Ketoglutaryl-[acp] methyl ester + NADPH + H+ <=> 3-Hydroxyglutaryl-[acp] methyl ester + NADP+ (R10116, EC 1.1.1.100). Catalysed by 3-oxoacyl-[acyl-carrier protein] reductase: RB602_07235.
Step 4: 3-Hydroxyglutaryl-[acp] methyl ester => Enoylglutaryl-[acp] methyl ester. 3-Hydroxyglutaryl-[acp] methyl ester <=> Enoylglutaryl-[acp] methyl ester + H2O (R10117, EC 4.2.1.59). Catalysed by 3-hydroxyacyl-[acyl-carrier-protein] dehydratase: fabZ (RB602_10765).
Step 5: Enoylglutaryl-[acp] methyl ester => Glutaryl-[acp] methyl ester. Enoylglutaryl-[acp] methyl ester + NADPH + H+ <=> Glutaryl-[acp] methyl ester + NADP+ (R10118, EC 1.3.1.10). Catalysed by enoyl-[acyl-carrier protein] reductase I: fabI (RB602_10545), fabI (RB602_14495).
Step 6: Glutaryl-[acp] methyl ester => 3-Ketopimeloyl-[acp] methyl ester. Glutaryl-[acp] methyl ester + Malonyl-[acyl-carrier protein] <=> 3-Ketopimeloyl-[acp] methyl ester + CO2 + Acyl-carrier protein (R10119, EC 2.3.1.179). Catalysed by 3-oxoacyl-[acyl-carrier-protein] synthase II: fabF.
Step 7: 3-Ketopimeloyl-[acp] methyl ester => 3-Hydroxypimeloyl-[acp] methyl ester. 3-Ketopimeloyl-[acp] methyl ester + NADPH + H+ <=> 3-Hydroxypimeloyl-[acp] methyl ester + NADP+ (R10120, EC 1.1.1.100). Catalysed by 3-oxoacyl-[acyl-carrier protein] reductase: RB602_07235.
Step 8: 3-Hydroxypimeloyl-[acp] methyl ester => Enoylpimeloyl-[acp] methyl ester. 3-Hydroxypimeloyl-[acp] methyl ester <=> Enoylpimeloyl-[acp] methyl ester + H2O (R10121, EC 4.2.1.59). Catalysed by 3-hydroxyacyl-[acyl-carrier-protein] dehydratase: fabZ.
Step 9: Enoylpimeloyl-[acp] methyl ester => Pimeloyl-[acyl-carrier protein] methyl ester. Enoylpimeloyl-[acp] methyl ester + NADPH + H+ <=> Pimeloyl-[acyl-carrier protein] methyl ester + NADP+ (R10122, EC 1.3.1.10). Catalysed by enoyl-[acyl-carrier protein] reductase I: fabI.
Step 10: Pimeloyl-[acyl-carrier protein] methyl ester => Pimeloyl-[acyl-carrier protein]. Reaction R09725.

Further reactions
- Dethiobiotin => Biotin. Dethiobiotin + Sulfur donor + 2 S-Adenosyl-L-methionine + 2 e- + 2 H+ <=> Biotin + 2 L-Methionine + 2 5'-Deoxyadenosine (R01078, EC 2.8.1.6). Catalysed by biotin synthase: bioB (RB602_09035).
- Biotin => Biotinyl-5'-AMP. ATP + Biotin <=> Diphosphate + Biotinyl-5'-AMP (R01074, EC 6.3.4.15). Catalysed by BirA family transcriptional regulator, biotin operon repressor / biotin---[acetyl-CoA-carboxylase] ligase: RB602_08650.
- Biotinyl-5'-AMP => Holo-[carboxylase]. Biotinyl-5'-AMP + Apo-[carboxylase] <=> AMP + Holo-[carboxylase] (R05145, EC 6.3.4.15). Catalysed by BirA family transcriptional regulator, biotin operon repressor / biotin---[acetyl-CoA-carboxylase] ligase: RB602_08650.
